MapMan bin: Protein biosynthesis > organelle machinery > plastidial ribosome > small ribosomal subunit proteome > component psRPS13 or mtRPS13
Species: Lactuca sativa
Database: MapMan bin assignment (PLAZA 5.0)
Identifier: 17.7.2.2.13
Parent bin: Protein biosynthesis > organelle machinery > plastidial ribosome > small ribosomal subunit proteome

Genes assigned to this bin (1):
- Lsat_1_v5_gn_1_90901
